Asparagine biosynthesis in Oleiphilus messinensis ME102

Genome GCF_002162375.1 (Gammaproteobacteria); 1 of 2 orthologous groups present.

- AsnB, Asparagine synthetase B (glutamine-hydrolyzing) (COG0367; EC 6.3.5.4): OLMES_RS01315 (WP_087459589.1, 634 aa), OLMES_RS05580 (WP_087460351.1, 577 aa), OLMES_RS05730 (WP_087460380.1, 649 aa), OLMES_RS10305 (WP_087461190.1, 631 aa), OLMES_RS10310 (WP_087461191.1, 642 aa), OLMES_RS10410 (WP_198343295.1, 601 aa), OLMES_RS18225 (WP_087462573.1, 627 aa), OLMES_RS25565 (WP_087463861.1, 578 aa), OLMES_RS27315 (WP_087464172.1, 653 aa), OLMES_RS27320 (WP_087464173.1, 618 aa)
Not found in this genome: AsnA (COG2502)
